# Bostr.15697s0062 targets

Organism: Boechera stricta
Source: PlantRegMap
Method: promoter scan with the factor's binding motif, no further support

Genes with the motif in their promoter (261):
Bostr.0124s0006, Bostr.0124s0026, Bostr.0124s0094, Bostr.0124s0128, Bostr.0124s0195, Bostr.0556s0004, Bostr.0556s0045, Bostr.0556s0116, Bostr.0556s0360, Bostr.0556s0371, Bostr.0556s0372, Bostr.0556s0403, Bostr.0556s0464, Bostr.0556s0736, Bostr.0568s0039, Bostr.0568s0040, Bostr.0568s0131, Bostr.0568s0132, Bostr.0568s0450, Bostr.0568s0529, Bostr.10040s0010, Bostr.10040s0157, Bostr.10058s0017, Bostr.10064s0077, Bostr.10089s0034,
Bostr.10199s0085, Bostr.10273s0004, Bostr.10273s0088, Bostr.10273s0092, Bostr.10273s0198, Bostr.10273s0343, Bostr.10273s0428, Bostr.10273s0446, Bostr.10273s0450, Bostr.10689s0121, Bostr.11568s0049, Bostr.11793s0048, Bostr.11793s0128, Bostr.12302s0111, Bostr.12302s0113, Bostr.12659s0245, Bostr.12659s0250, Bostr.12659s0311, Bostr.12659s0370, Bostr.12837s0002, Bostr.13129s0037, Bostr.13129s0066, Bostr.13129s0263, Bostr.13129s0493, Bostr.13158s0193,
Bostr.13158s0325, Bostr.13175s0024, Bostr.13671s0037, Bostr.13671s0055, Bostr.13671s0117, Bostr.13671s0177, Bostr.13671s0229, Bostr.13671s0230, Bostr.13671s0394, Bostr.13671s0419, Bostr.13671s0460, Bostr.13671s0487, Bostr.14419s0022, Bostr.14419s0034, Bostr.14419s0064, Bostr.1460s0091, Bostr.1460s0092, Bostr.1460s0216, Bostr.15654s0033, Bostr.15697s0017, Bostr.15697s0177, Bostr.15697s0315, Bostr.15697s0473, Bostr.15774s0023, Bostr.15774s0092,
Bostr.17584s0010, Bostr.18351s0032, Bostr.18351s0044, Bostr.18351s0092, Bostr.18351s0219, Bostr.18351s0388, Bostr.18351s0389, Bostr.18351s0415, Bostr.18473s0301, Bostr.18473s0386, Bostr.19424s0013, Bostr.19424s0056, Bostr.19424s0126, Bostr.19424s0263, Bostr.19424s0314, Bostr.19424s0460, Bostr.19424s0541, Bostr.19424s0577, Bostr.19424s0709, Bostr.19424s0901, Bostr.19424s0909, Bostr.19424s0928, Bostr.19424s0947, Bostr.19427s0030, Bostr.20055s0084,
Bostr.20129s0016, Bostr.20129s0049, Bostr.20129s0051, Bostr.20129s0062, Bostr.20129s0287, Bostr.20129s0436, Bostr.2021s0098, Bostr.20505s0084, Bostr.20505s0096, Bostr.20505s0128, Bostr.20505s0147, Bostr.20903s0147, Bostr.2128s0111, Bostr.2128s0130, Bostr.22157s0061, Bostr.22157s0113, Bostr.22252s0011, Bostr.22252s0338, Bostr.23794s0065, Bostr.23794s0071, Bostr.23794s0073, Bostr.23794s0313, Bostr.23794s0379, Bostr.23794s0516, Bostr.23794s0620,
Bostr.23794s0644, Bostr.23794s0770, Bostr.23794s0868, Bostr.24340s0004, Bostr.24399s0007, Bostr.24399s0021, Bostr.24513s0035, Bostr.24513s0086, Bostr.24513s0156, Bostr.25219s0051, Bostr.25219s0069, Bostr.25219s0126, Bostr.25219s0215, Bostr.25219s0216, Bostr.25219s0434, Bostr.25375s0036, Bostr.25463s0198, Bostr.25463s0241, Bostr.25463s0398, Bostr.25463s0399, Bostr.25570s0004, Bostr.2570s0006, Bostr.2570s0010, Bostr.2570s0076, Bostr.2570s0104,
Bostr.2570s0164, Bostr.2570s0293, Bostr.25849s0018, Bostr.25993s0081, Bostr.25993s0189, Bostr.25993s0190, Bostr.25993s0209, Bostr.25993s0405, Bostr.26326s0043, Bostr.26527s0104, Bostr.26527s0192, Bostr.26527s0228, Bostr.26527s0234, Bostr.26527s0419, Bostr.26527s0460, Bostr.26675s0010, Bostr.26675s0011, Bostr.26675s0265, Bostr.26675s0283, Bostr.26675s0336, Bostr.26833s0156, Bostr.26833s0242, Bostr.26833s0644, Bostr.26833s0699, Bostr.26833s0722,
Bostr.26833s0755, Bostr.26959s0211, Bostr.26959s0421, Bostr.27991s0182, Bostr.28625s0031, Bostr.28625s0094, Bostr.28625s0114, Bostr.2902s0091, Bostr.2902s0193, Bostr.2902s0237, Bostr.2902s0238, Bostr.2902s0359, Bostr.29044s0029, Bostr.29223s0034, Bostr.29223s0120, Bostr.29246s0019, Bostr.29505s0003, Bostr.29514s0050, Bostr.29514s0059, Bostr.29827s0215, Bostr.29827s0219, Bostr.2983s0136, Bostr.2983s0149, Bostr.30057s0041, Bostr.30057s0063,
Bostr.30275s0070, Bostr.30275s0072, Bostr.30275s0086, Bostr.30275s0250, Bostr.30275s0253, Bostr.30275s0419, Bostr.3148s0070, Bostr.3148s0078, Bostr.3148s0155, Bostr.3288s0017, Bostr.3288s0039, Bostr.3288s0048, Bostr.3288s0153, Bostr.3359s0074, Bostr.3359s0077, Bostr.3359s0167, Bostr.3640s0014, Bostr.3640s0015, Bostr.3640s0055, Bostr.3877s0048, Bostr.5325s0089, Bostr.5342s0015, Bostr.6769s0002, Bostr.6864s0172, Bostr.7128s0200,
Bostr.7128s0201, Bostr.7128s0244, Bostr.7128s0249, Bostr.7128s0347, Bostr.7128s0382, Bostr.7128s0473, Bostr.7128s0478, Bostr.7128s0672, Bostr.7200s0031, Bostr.7200s0151, Bostr.7305s0025, Bostr.7365s0042, Bostr.7867s0033, Bostr.7867s0083, Bostr.7867s0084, Bostr.7867s0346, Bostr.7867s0378, Bostr.7867s0450, Bostr.7867s0543, Bostr.7867s0618, Bostr.7867s0739, Bostr.7867s0773, Bostr.7867s0802, Bostr.7867s0803, Bostr.7867s0823,
Bostr.7867s1035, Bostr.7867s1242, Bostr.7867s1525, Bostr.7903s0007, Bostr.7903s0037, Bostr.7903s0122, Bostr.8169s0040, Bostr.8819s0165, Bostr.8819s0174, Bostr.9081s0005, Bostr.9638s0128
